Selenocysteinyl-tRNA(Sec) biosynthesis in Pseudoduganella aquatica

Class: Aminoacyl-tRNA biosynthesis. Proteins placed by automatic annotation (unreviewed entries).

Sub-pathway: L-seryl-tRNA(Sec) from L-serine and tRNA(Sec)
Step 1 of 1: serine--tRNA ligase (EC 6.1.1.11). Genes: serS (GTP77_20295, A0A7X4HF73)
  tRNA(Ser) + L-serine + ATP = L-seryl-tRNA(Ser) + AMP + diphosphate + H(+) [RHEA:12292]
  tRNA(Sec) + L-serine + ATP = L-seryl-tRNA(Sec) + AMP + diphosphate + H(+) [RHEA:42580]

Sub-pathway: selenocysteinyl-tRNA(Sec) from L-seryl-tRNA(Sec) (bacterial route)
Step 1 of 1: L-seryl-tRNA(Sec) selenium transferase (EC 2.9.1.1). Genes: selA (GTP77_03090, A0A7X4H7V5)
  L-seryl-tRNA(Sec) + selenophosphate + H(+) = L-selenocysteinyl-tRNA(Sec) + phosphate [RHEA:22728]
